Clusters of the STRING functional association network
Organism: Yersinia pestis CO92

Glycine betaine transport, and Binding-protein-dependent transport system inner membrane component: YPO_RS06995, YPO_RS07000, YPO_RS07005, proU, proW, proV
Amino acid permease, and Dipeptide transport: YPO_RS03175, ansP, dtpA, thrP, YPO_RS21190
Mixed, incl. Periplasmic binding protein, and FecCD transport family: hmuV, hmuU, hmuT, hmuS, hmuR, exbB, exbD, fepB, YPO_RS05715, YPO_RS05720, iucB, iucC, iucD, iutA, YPO_RS05985, yiuA, YPO_RS07535, YPO_RS07540, YPO_RS07545, YPO_RS07690, YPO1344, YPO_RS07710, fhuF, YPO_RS08625, alcA, alcB, YPO_RS08640, YPO_RS08645, YPO_RS08650, YPO_RS08655, YPO_RS08660, YPO_RS08670, fcuA, tonB, btuD, btuC, btuF, fhuB, fhuD, fhuC, YPO_RS20725, YPO_RS20745, YPO_RS21080, YPO_RS21225, YPO_RS21230, YPO_RS21235, YPO_RS21240
Mixed, incl. Periplasmic binding protein, and FecCD transport family: hmuV, hmuU, hmuT, hmuS, hmuR, exbB, exbD, fepB, YPO_RS05715, YPO_RS05720, YPO_RS05985, yiuA, YPO_RS07535, YPO_RS07540, YPO_RS07545, YPO_RS07690, YPO1344, YPO_RS07710, fhuF, YPO_RS08645, YPO_RS08650, YPO_RS08655, YPO_RS08660, fcuA, tonB, btuD, btuC, btuF, fhuB, fhuD, fhuC, YPO_RS20725, YPO_RS20745, YPO_RS21080, YPO_RS21225, YPO_RS21230, YPO_RS21235, YPO_RS21240
Periplasmic binding protein, and FecCD transport family: hmuV, hmuU, hmuT, hmuS, hmuR, fepB, YPO_RS05715, YPO_RS05720, yiuA, YPO_RS07535, YPO_RS07540, YPO_RS07690, YPO1344, YPO_RS07710, YPO_RS08645, YPO_RS08650, YPO_RS08655, YPO_RS08660, btuD, btuC, btuF, fhuB, fhuD, fhuC, YPO_RS21225, YPO_RS21230, YPO_RS21235, YPO_RS21240
Periplasmic binding protein, and FecCD transport family: hmuV, hmuU, hmuT, hmuS, hmuR, fepB, yiuA, YPO_RS07535, YPO_RS07540, YPO_RS07690, YPO1344, YPO_RS07710, YPO_RS08645, YPO_RS08650, YPO_RS08655, YPO_RS08660, btuD, btuC, btuF, fhuB, fhuD, fhuC
Periplasmic binding protein, and FecCD transport family: fepB, yiuA, YPO_RS07535, YPO_RS07540, YPO_RS07690, YPO1344, YPO_RS07710, YPO_RS08645, YPO_RS08650, YPO_RS08655, YPO_RS08660, fhuB, fhuD, fhuC
Mixed, incl. Periplasmic binding protein, and ABC transporter, permease protein, BtuC-like: yiuA, YPO_RS07535, YPO_RS07540, YPO_RS07690, YPO1344, YPO_RS07710
Periplasmic binding protein, and FecCD transport family: fepB, YPO_RS08645, YPO_RS08650, YPO_RS08655, YPO_RS08660
Iron transport: hmuV, hmuU, hmuT, hmuS, hmuR
Mixed, incl. Gram-negative bacterial TonB protein C-terminal, and Biopolymer transport protein ExbD/TolR: exbB, exbD, YPO_RS07545, fhuF, tonB, YPO_RS20725, YPO_RS20745
Siderophore metabolic process, and Beta-eliminating lyase: YPO_RS08625, alcA, alcB, YPO_RS08640, YPO_RS08670
Pseudouridine synthase, RsuA/RluB/E/F, and Ribosome binding: bipA, rsuA, cmk, rlmL, uup, rluB, engA
Mixed, incl. Transition metal ion transport, and Iron transport: fieF, feoC, feoB, feoA, zur, mutB, zitB, spr, YPO_RS07385, yebN, ftn, yobA, copD, yebY, YPO1787, YPO_RS10245, efeU, efeO, efeB, znuB, znuC, znuA, zntB, YPO_RS13200, yfeA, yfeB, yfeC, yfeD, YPO_RS13225, YPO_RS13230, fur, mntH, YPO_RS16105, cueR, ybaR, sodC, ligT, sfs1, dksA, yacK, YPO_RS20180, YPO_RS21505
Mixed, incl. Transition metal ion transmembrane transporter activity, and Copper: fieF, feoC, feoB, feoA, zitB, yebN, ftn, yobA, copD, yebY, YPO1787, YPO_RS10245, efeU, efeO, efeB, zntB, YPO_RS16105, cueR, ybaR, sodC, yacK, YPO_RS20180
Mixed, incl. Transition metal ion transmembrane transporter activity, and Copper: fieF, feoC, feoB, feoA, zitB, yebN, YPO_RS10245, efeU, efeO, efeB, zntB, YPO_RS16105, cueR, ybaR, sodC, yacK, YPO_RS20180
Copper: cueR, ybaR, sodC, yacK, YPO_RS20180
Mixed, incl. Dyp-type peroxidase family , and Ferrous iron transmembrane transporter activity: feoC, feoB, feoA, efeU, efeO, efeB, YPO_RS16105
Copper ion transport, and Iron storage: ftn, yobA, copD, yebY, YPO1787
Mixed, incl. Response to metal ion, and Ferric uptake regulator family: zur, mutB, spr, YPO_RS07385, znuB, znuC, znuA, YPO_RS13200, yfeA, yfeB, yfeC, yfeD, YPO_RS13225, YPO_RS13230, fur, mntH, ligT, sfs1, dksA, YPO_RS21505
Mixed, incl. Response to metal ion, and Ferric uptake regulator family: zur, znuB, znuC, znuA, YPO_RS13200, yfeA, yfeB, yfeC, yfeD, YPO_RS13225, YPO_RS13230, fur, mntH, YPO_RS21505
Response to zinc ion, and Zinc-uptake complex component A periplasmic: znuB, znuC, znuA, yfeA, yfeB, yfeC, yfeD
Mixed, incl. CobW/HypB/UreG, nucleotide-binding domain, and Iron-sulpphur binding domain in DNA-(apurinic or apyrimidinic site) lyase (subfamily of ENDO3): mutB, spr, YPO_RS07385, ligT, sfs1, dksA
Mixed, incl. Xenobiotic transport, and Biotin-lipoyl like: YPO_RS03095, YPO_RS03100, YPO_RS04075, YPO_RS04080, mdtN, YPO_RS04090, YPO_RS04095, YPO0622, hasF, YPO_RS05865, YPO_RS05930, YPO_RS05935, acrZ, bcr, macA, macB1, darD, darC, darB, YPO_RS09535, YPO_RS10695, YPO_RS10700, YPO_RS10705, YPO_RS10710, YPO_RS10715, YPO_RS10720, YPO_RS10725, YPO_RS10730, YPO_RS10735, tehB, YPO_RS10745, YPO_RS11020, YPO_RS11730, qacE, mdtK, yegM, yegN, yegO, yegB, YPO_RS15985, macB2, acrD, acrA, acrB, emrR, emrA, emrB, ibeB, YPO_RS18370, YPO_RS18375, cmr
Mixed, incl. Efflux transmembrane transporter activity, and Biotin-lipoyl like: YPO_RS03095, YPO_RS03100, YPO_RS04075, YPO_RS04080, mdtN, YPO_RS04090, YPO_RS04095, YPO0622, hasF, YPO_RS05865, YPO_RS05930, YPO_RS05935, acrZ, macA, macB1, darD, darC, darB, YPO_RS10700, YPO_RS10705, YPO_RS10710, YPO_RS10715, YPO_RS10720, YPO_RS10725, YPO_RS10730, YPO_RS10735, tehB, YPO_RS10745, YPO_RS11020, yegM, yegN, yegO, yegB, YPO_RS15985, macB2, acrD, acrA, acrB, ibeB, YPO_RS18370, YPO_RS18375
Mixed, incl. Efflux transmembrane transporter activity, and Biotin-lipoyl like: YPO_RS03095, YPO_RS03100, YPO_RS04075, YPO_RS04080, mdtN, YPO_RS04090, YPO_RS04095, YPO0622, hasF, YPO_RS05930, YPO_RS05935, acrZ, macA, macB1, darD, darC, darB, YPO_RS11020, yegM, yegN, yegO, yegB, YPO_RS15985, macB2, acrD, acrA, acrB, ibeB, YPO_RS18370, YPO_RS18375
Mixed, incl. Efflux transmembrane transporter activity, and Biotin-lipoyl like: YPO_RS03095, YPO_RS03100, hasF, YPO_RS05930, YPO_RS05935, acrZ, macA, macB1, darD, darC, darB, yegM, yegN, yegO, yegB, YPO_RS15985, macB2, acrD, acrA, acrB, ibeB, YPO_RS18370, YPO_RS18375
Efflux transmembrane transporter activity, and Biotin-lipoyl like: YPO_RS03095, YPO_RS03100, hasF, YPO_RS05930, YPO_RS05935, acrZ, acrD, acrA, acrB, ibeB, YPO_RS18370, YPO_RS18375
Outer membrane efflux protein, and MMPL family: hasF, acrA, acrB, ibeB, YPO_RS18370, YPO_RS18375
Antibiotic resistance, and HlyD family secretion protein: macA, macB1, darD, darC, darB, YPO_RS15985, macB2
Mixed, incl. Outer membrane efflux protein, and Fusaric acid resistance protein-like: YPO_RS04075, YPO_RS04080, mdtN, YPO_RS04090, YPO_RS04095
Mixed, incl. tRNA methyltransferase activity, and NusB family: rsmB, rsmE, YPO_RS05690, trmB, miaB, rlmN, trmJ, ftsJ, prmA, trmA
Mixed, incl. MacB-like periplasmic core domain, and Peptidase M24: YPO_RS05865, YPO_RS10700, YPO_RS10705, YPO_RS10710, YPO_RS10715, YPO_RS10720, YPO_RS10725, YPO_RS10730, YPO_RS10735, tehB, YPO_RS10745
Mixed, incl. MacB-like periplasmic core domain, and Ferroxidase complex: YPO_RS10700, YPO_RS10705, YPO_RS10710, YPO_RS10715, YPO_RS10720, YPO_RS10725
RNA 2-O-methyltransferase activity, and NusB family: rsmB, YPO_RS05690, trmB, trmJ, ftsJ
Mixed, incl. MatE, and Amino-acid betaine transmembrane transporter activity: qacE, mdtK, emrR, emrA, emrB, cmr
Mostly uncharacterized, incl. Lysophospholipase activity, and Prohibitin homologues: YPO_RS08855, YPO_RS08860, YPO_RS09345, YPO_RS09350, hcaT, YPO_RS15500, ybbP, ybbA, apeA, ybbO, YPO_RS16385, ybbJ, tnp-53, yqaA, yqaB
Mixed, incl. Lysophospholipase activity, and Prohibitin homologues: ybbP, ybbA, apeA, ybbO, YPO_RS16385, ybbJ
Mixed, incl. Haloacid dehalogenase-like hydrolase, and Peptidoglycan biosynthesis: hcaT, YPO_RS15500, tnp-53, yqaA, yqaB
Mixed, incl. NUDIX hydrolase, and Lipoprotein metabolic process: YPO0782, lgt, rppH, YPO0787, YPO0788
